# Phenazine biosynthesis - Micromonospora robiginosa
KEGG pathway mfeu00405
Organism: Micromonospora robiginosa (Prokaryotes > Bacteria > Actinomycetota > Micromonospora)
Derived from the reference map by orthology, which does not show that the pathway is active here.
Class: Metabolism > Biosynthesis of other secondary metabolites

Reactions
Chorismate => 2-Amino-2-deoxyisochorismate. 2-Amino-2-deoxyisochorismate + L-Glutamate <=> Chorismate + L-Glutamine (R08956, EC 2.6.1.86). Catalysed by 2-amino-4-deoxychorismate synthase: H1D33_26465.
(5S,6S)-6-Amino-5-hydroxycyclohexa-1,3-diene-1-carboxylate <=> (1R,6S)-6-Amino-5-oxocyclohex-2-ene-1-carboxylate (R09707, EC 5.3.3.17). Catalysed by trans-2,3-dihydro-3-hydroxyanthranilate isomerase: H1D33_10005.
Chorismate => Anthranilate. Chorismate + L-Glutamine <=> Anthranilate + Pyruvate + L-Glutamate (R00986, EC 4.1.3.27). Catalysed by anthranilate synthase component I: H1D33_27740.
